Organism: Enterococcus ureasiticus. Proteins placed by automatic annotation (unreviewed entries).

Sub-pathway: sirohydrochlorin from precorrin-2
Step 1 of 1: precorrin-2 dehydrogenase (EC 1.3.1.76). Genes: BCR21_06445 (A0A1E5GGM5)
  precorrin-2 + NAD(+) = sirohydrochlorin + NADH + 2 H(+) [RHEA:15613]

Pathway: siroheme biosynthesis (porphyrin-containing compound metabolism) in Enterococcus ureasiticus.
